A KEGG organism pathway
Organism: Thiorhodovibrio litoralis (Prokaryotes > Bacteria > other Gammaproteobacteria > Thiorhodovibrio)
The steps and any description are KEGG's general ones. This genome's genes are matched to them by orthology.

Genes:
  mfd (Thiosp_01554): Transcription-repair-coupling factor [K03723; EC 5.6.2.4]
  uvrA_1 (Thiosp_02544): Excinuclease ABC subunit A [K03701]
  uvrA_2 (Thiosp_04515): Excinuclease ABC subunit A [K03701]
  uvrB (Thiosp_01183): Excinuclease ABC subunit B [K03702]
  uvrC (Thiosp_02501): Excinuclease ABC subunit C [K03703]
  uvrD (Thiosp_01549): DNA helicase II [K03657; EC 5.6.2.4]
  polA_2 (Thiosp_04317): DNA polymerase I [K02335; EC 2.7.7.7]
  ligA_2 (Thiosp_04230): DNA ligase [K01972; EC 6.5.1.2]

The pathway described above: Nucleotide excision repair - Thiorhodovibrio litoralis
KEGG pathway tlr03420
Class: Genetic Information Processing > Replication and repair

Nucleotide excision repair (NER) is a mechanism to recognize and repair bulky DNA damage caused by compounds, environmental carcinogens, and exposure to UV-light. In humans hereditary defects in the NER pathway are linked to at least three diseases: xeroderma pigmentosum (XP), Cockayne syndrome (CS), and trichothiodystrophy (TTD). The repair of damaged DNA involves at least 30 polypeptides within two different sub-pathways of NER known as transcription-coupled repair (TCR-NER) and global genome repair (GGR-NER). TCR refers to the expedited repair of lesions located in the actively transcribed strand of genes by RNA polymerase II (RNAP II). In GGR-NER the first step of damage recognition involves XPC-hHR23B complex together with XPE complex (in prokaryotes, uvrAB complex). The following steps of GGR-NER and TCR-NER are similar.
